Gemmobacter-aquarius (paromita98/RECONSTRUCTION-OF-GENOME-SCALE-METABOLIC-MODEL): cardiolipin biosynthesis III
Organism: Paragemmobacter aquarius
33 reactions and 1 gene.

- Glycerol-3-phosphate + CDP-diacylglycerol <-> CMP + Phosphatidylglycerophosphate in the cytosol. CDPdiacylglycerol:sn-glycerol-3-phosphate 3-phosphatidyltransferase (EC 2.7.8.5), encoded by NZ_CP028918_1_3367434_3366772.
- H2O + Phosphatidylglycerophosphate -> Phosphate + H+ + Phosphatidylglycerol in the cytosol. Phosphatidylglycerophosphate phosphohydrolase (EC 3.1.3.27), no gene assigned.
- H2O + Phosphatidylglycerophosphate -> Phosphate + H+ + Phospatidylglycerol (Ecoli) in the cytosol. Phosphatidylglycerol phosphate phosphatase (Ecoli) (EC 3.1.3.27), no gene assigned.
- Glycerol-3-phosphate + CDP-1,2-didodecanoylglycerol -> CMP + Phosphatidylglycerophosphate didodecanoyl in the cytosol. Phosphatidylglycerol synthase (n-C12:0) (EC 2.7.8.5), encoded by NZ_CP028918_1_3367434_3366772.
- H2O + Phosphatidylglycerophosphate didodecanoyl -> Phosphate + H+ + Phosphatidylglycerol didodecanoyl in the cytosol. phosphatidylglycerol phosphate phosphatase (n-C14:0) (EC 3.1.3.27), no gene assigned.
- Glycerol-3-phosphate + CDP-1,2-ditetradecanoylglycerol -> CMP + Phosphatidylglycerophosphate ditetradecanoyl in the cytosol. Phosphatidylglycerol synthase (n-C14:0) (EC 2.7.8.5), encoded by NZ_CP028918_1_3367434_3366772.
- H2O + Phosphatidylglycerophosphate ditetradecanoyl -> Phosphate + H+ + Phosphatidylglycerol ditetradecanoyl in the cytosol. phosphatidylglycerol phosphate phosphatase (n-C14:0) (EC 3.1.3.27), no gene assigned.
- Glycerol-3-phosphate + CDP-1,2-ditetradec-7-enoylglycerol -> CMP + Phosphatidylglycerophosphate ditetradec-7-enoyl in the cytosol. Phosphatidylglycerol synthase (n-C14:1) (EC 2.7.8.5), encoded by NZ_CP028918_1_3367434_3366772.
- H2O + Phosphatidylglycerophosphate ditetradec-7-enoyl -> Phosphate + H+ + Phosphatidylglycerol ditetradec-7-enoyl in the cytosol. phosphatidylglycerol phosphate phosphatase (n-C14:1) (EC 3.1.3.27), no gene assigned.
- Glycerol-3-phosphate + CDP-1,2-dihexadecanoylglycerol -> CMP + Phosphatidylglycerophosphate dihexadecanoyl in the cytosol. Phosphatidylglycerol synthase (n-C16:0) (EC 2.7.8.5), encoded by NZ_CP028918_1_3367434_3366772.
- H2O + Phosphatidylglycerophosphate dihexadecanoyl -> Phosphate + H+ + Phosphatidylglycerol dihexadecanoyl in the cytosol. phosphatidylglycerol phosphate phosphatase (n-C16:0) (EC 3.1.3.27), no gene assigned.
- Glycerol-3-phosphate + CDP-1,2-dihexadec-9-enoylglycerol -> CMP + Phosphatidylglycerophosphate dihexadec-9-enoyl in the cytosol. Phosphatidylglycerol synthase (n-C16:1) (EC 2.7.8.5), encoded by NZ_CP028918_1_3367434_3366772.
- H2O + Phosphatidylglycerophosphate dihexadec-9-enoyl -> Phosphate + H+ + Phosphatidylglycerol dihexadec-9-enoyl in the cytosol. phosphatidylglycerol phosphate phosphatase (n-C16:1) (EC 3.1.3.27), no gene assigned.
- Glycerol-3-phosphate + CDP-1,2-dioctadecanoylglycerol -> CMP + Phosphatidylglycerophosphate dioctadecanoyl in the cytosol. Phosphatidylglycerol synthase (n-C18:0) (EC 2.7.8.5), encoded by NZ_CP028918_1_3367434_3366772.
- H2O + Phosphatidylglycerophosphate dioctadecanoyl -> Phosphate + H+ + Phosphatidylglycerol dioctadecanoyl in the cytosol. phosphatidylglycerol phosphate phosphatase (n-C18:0) (EC 3.1.3.27), no gene assigned.
- Glycerol-3-phosphate + CDP-1,2-dioctadec-11-enoylglycerol -> CMP + Phosphatidylglycerophosphate dioctadec-11-enoyl in the cytosol. Phosphatidylglycerol synthase (n-C18:1) (EC 2.7.8.5), encoded by NZ_CP028918_1_3367434_3366772.
- H2O + Phosphatidylglycerophosphate dioctadec-11-enoyl -> Phosphate + H+ + Phosphatidylglycerol dioctadec-11-enoyl in the cytosol. phosphatidylglycerol phosphate phosphatase (n-C18:1) (EC 3.1.3.27), no gene assigned.
- Glycerol-3-phosphate + CDP-1,2-diisoheptadecanoylglycerol <-> CMP + Diisoheptadecanoylphosphatidylglycerophosphate in the cytosol. isoheptadecanoyl-CDPdiacylglycerol:sn-glycerol-3-phosphate 3-phosphatidyltransferase (EC 2.7.8.5), encoded by NZ_CP028918_1_3367434_3366772.
- H2O + Diisoheptadecanoylphosphatidylglycerophosphate -> Phosphate + H+ + Diisoheptadecanoylphosphatidylglycerol in the cytosol. isoheptadecanoyl-Phosphatidylglycerophosphate phosphohydrolase (EC 3.1.3.27), no gene assigned.
- Glycerol-3-phosphate + CDP-1,2-dianteisoheptadecanoylglycerol <-> CMP + Dianteisoheptadecanoylphosphatidylglycerophosphate in the cytosol. anteisoheptadecanoyl-CDPdiacylglycerol:sn-glycerol-3-phosphate 3-phosphatidyltransferase (EC 2.7.8.5), encoded by NZ_CP028918_1_3367434_3366772.
- H2O + Dianteisoheptadecanoylphosphatidylglycerophosphate -> Phosphate + H+ + Dianteisoheptadecanoylphosphatidylglycerol in the cytosol. anteisoheptadecanoyl-Phosphatidylglycerophosphate phosphohydrolase (EC 3.1.3.27), no gene assigned.
- Glycerol-3-phosphate + CDP-1,2-diisotetradecanoylglycerol <-> CMP + Diisotetradecanoylphosphatidylglycerophosphate in the cytosol. isotetradecanoyl-CDPdiacylglycerol:sn-glycerol-3-phosphate 3-phosphatidyltransferase (EC 2.7.8.5), encoded by NZ_CP028918_1_3367434_3366772.
- H2O + Diisotetradecanoylphosphatidylglycerophosphate -> Phosphate + H+ + Diisotetradecanoylphosphatidylglycerol in the cytosol. isotetradecanoyl-Phosphatidylglycerophosphate phosphohydrolase (EC 3.1.3.27), no gene assigned.
- Glycerol-3-phosphate + CDP-1,2-diisopentadecanoylglycerol <-> CMP + Diisopentadecanoylphosphatidylglycerophosphate in the cytosol. isopentadecanoyl-CDPdiacylglycerol:sn-glycerol-3-phosphate 3-phosphatidyltransferase (EC 2.7.8.5), encoded by NZ_CP028918_1_3367434_3366772.
- H2O + Diisopentadecanoylphosphatidylglycerophosphate -> Phosphate + H+ + Diisopentadecanoylphosphatidylglycerol in the cytosol. isopentadecanoyl-Phosphatidylglycerophosphate phosphohydrolase (EC 3.1.3.27), no gene assigned.
- Glycerol-3-phosphate + CDP-1,2-dianteisopentadecanoylglycerol <-> CMP + Dianteisopentadecanoylphosphatidylglycerophosphate in the cytosol. anteisopentadecanoyl-CDPdiacylglycerol:sn-glycerol-3-phosphate 3-phosphatidyltransferase (EC 2.7.8.5), encoded by NZ_CP028918_1_3367434_3366772.
- H2O + Dianteisopentadecanoylphosphatidylglycerophosphate -> Phosphate + H+ + Dianteisopentadecanoylphosphatidylglycerol in the cytosol. anteisopentadecanoyl-Phosphatidylglycerophosphate phosphohydrolase (EC 3.1.3.27), no gene assigned.
- Glycerol-3-phosphate + CDP-1,2-diisohexadecanoylglycerol <-> CMP + Diisohexadecanoylphosphatidylglycerophosphate in the cytosol. isohexadecanoyl-CDPdiacylglycerol:sn-glycerol-3-phosphate 3-phosphatidyltransferase (EC 2.7.8.5), encoded by NZ_CP028918_1_3367434_3366772.
- H2O + Diisohexadecanoylphosphatidylglycerophosphate -> Phosphate + H+ + Diisohexadecanoylphosphatidylglycerol in the cytosol. isohexadecanoyl-Phosphatidylglycerophosphate phosphohydrolase (EC 3.1.3.27), no gene assigned.
- H2O + phosphatidylglycerolphosphate (1-oleoyl, 2-palmitoyl) -> Phosphate + (2S)-2,3-dihydroxypropyl (2R)-2-(hexadecanoyloxy)-3-[(9Z)-octadec-9-enoyloxy]propyl phosphate in the cytosol. PGP phosphatase (EC 3.1.3.27), no gene assigned.
- H2O + phosphatidylglycerolphosphate (1,2-di-stearoyl) -> Phosphate + phosphatidylglycerol (dioctadecanoyl, n-C18:0) in the cytosol. phosphatidylglycerol phosphatase (EC 3.1.3.27), no gene assigned.
- H2O + 1,2-dipalmitoyl-phosphatidylglycerol-phosphate -> Phosphate + (2R)-2,3-bis(hexadecanoyloxy)propyl (2S)-2,3-dihydroxypropyl phosphate in the cytosol. phosphatidylglycerol phosphatase (EC 3.1.3.27), no gene assigned.
- H2O + Phosphatidylglycerophosphate (dihexadec-9-enoyl, n-C16:1) -> Phosphate + phosphatidylglycerol (dihexadec-9-enoyl, n-C16:1) in the cytosol. phosphatidylglycerol phosphatase (EC 3.1.3.27), no gene assigned.